One subsystem of 730.57 (emmamglass/PATHGENN), a genome-scale metabolic model of Pseudactinobacillus ducreyi: 18 reactions and 18 genes.
The model file names no subsystems; reactions are grouped by the subsystem or pathway that their identifiers have in BiGG, VMH, KEGG or MetaCyc, so a group may be only a fragment of its pathway.
Identifiers like hdu:HD_1142 are KEGG genes, often of other species, which seem to stand in for this genome's matching genes.

reaction | equation | compartment | EC | gene rule | PMID
L-Serine hydro-lyase (deaminating) | L-Serine <=> Dehydroalanine + H2O | cytosol | 4.3.1.17 | hdu:HD_1142 | -
3-Mercaptopyruvate:cyanide sulfurtransferase | Mercaptopyruvate + Sulfite <=> Pyruvate + H2S2O3 | cytosol | 2.8.1.2 | frc:KX01_414 | -
Serine Acetyltransferase | Acetyl-CoA + L-Serine <=> CoA + O-Acetyl-L-serine | cytosol | 2.3.1.30 | hdu:HD_0659 | -
Cysteine Synthase | H2S + O-Acetyl-L-serine => Acetate + L-Cysteine | cytosol | 2.5.1.47, 2.5.1.65 | pfla:Pflav_073950 or emv:HQR01_13665 or hdu:HD_0896 | -
CGT | L-Glutamate + Mercaptopyruvate <=> 2-Oxoglutarate + L-Cysteine | cytosol | 2.6.1.1, 2.6.1.3 | hdu:HD_1419 | -
2-keto-4-methylthiobutyrate transamination | 4-methylthio 2-oxobutyrate + L-Glutamate <=> 2-Oxoglutarate + L-Methionine | cytosol | 2.6.1.5, 2.6.1.57 | mdv:C5Q96_00430 | -
L-Cysteate:2-oxoglutarate aminotransferase | L-Cysteate + 2-Oxoglutarate <=> 3-Sulfopyruvate + L-Glutamate | cytosol | 2.6.1.1 | hdu:HD_1419 | -
3-Sulfino-L-Alanine:2-Oxoglutarate Aminotransferase | 3-Sulfinoalanine + 2-Oxoglutarate <=> 3-Sulfinopyruvate + L-Glutamate | cytosol | 2.6.1.1 | hdu:HD_1419 | -
(R)-2-hydroxyacid:NAD+ oxidoreductase | (2R)-3-Sulfolactate + NAD <=> NADH + H+ + 3-Sulfopyruvate | cytosol | 1.1.1.272, 1.1.1.337 | hdu:HD_0264 | -
Methionine Adenosyltransferase | L-Methionine + H2O + ATP => S-Adenosyl-L-methionine + Phosphate + PPi + H+ | cytosol | 2.5.1.6 | hdu:HD_0569 | -
DNA (cytosine-5-)-methyltransferase | DNA cytosine + S-Adenosyl-L-methionine <=> S-Adenosyl-homocysteine + DNA 5-methylcytosine + H+ | cytosol | 2.1.1.37 | plh:VT85_23895 or echg:FY206_05140 | -
S-Adenosyl-L-homocysteine homocysteinylribohydrolase | H2O + S-Adenosyl-homocysteine <=> S-Ribosylhomocysteine + Adenine | cytosol | 3.2.2.9 | hdu:HD_1898 | -
5'-methylthioadenosine nucleosidase | H2O + 5-Methylthioadenosine <=> 5-Methylthio-D-ribose + Adenine | cytosol | 3.2.2.16, 3.2.2.9 | hdu:HD_1898 | -
S-(5-deoxy-D-ribos-5-yl)-L-homocysteine homocysteine-lyase[(4S)-4,5-dihydroxypentan-2,3-dione-forming] | S-Ribosylhomocysteine => N-(3-Oxododecanoyl)homoserine lactone + Homocysteine | cytosol | 4.4.1.21 | hdu:HD_0370 | -
5-Methyltetrahydrofolate:L-homocysteine S-methyltransferase | 5-Methyltetrahydrofolate + Homocysteine <=> L-Methionine + Tetrahydrofolate | cytosol | 2.1.1.13 | daa:AKL17_2636 | -
L-Methionine methanethiol-lyase (deaminating) | H2O + L-Methionine => MTTL + NH3 + 2-Oxobutyrate | cytosol | 4.4.1.11 | cbi:CLJ_B0032 | -
Putrescine Aminopropyltransferase | Putrescine + S-Adenosylmethioninamine <=> 5-Methylthioadenosine + Spermidine + H+ | cytosol | 2.5.1.16 | rbt:NOVO_00675 or llu:AKJ09_00565 | -
S-Adenosylmethioninamine:Spermidine 3-Aminopropyltransferase | Spermine + H+ + 5-Methylthioadenosine <=> Spermidine + S-Adenosylmethioninamine | cytosol | 2.5.1.16, 2.5.1.22 | rbt:NOVO_00675 or llu:AKJ09_00565 | -

Genes: hdu:HD_0569, plh:VT85_23895, echg:FY206_05140, rbt:NOVO_00675, llu:AKJ09_00565, pfla:Pflav_073950, emv:HQR01_13665, hdu:HD_0896, hdu:HD_0370, hdu:HD_1142, mdv:C5Q96_00430, cbi:CLJ_B0032, frc:KX01_414, hdu:HD_0659, hdu:HD_1419, daa:AKL17_2636, hdu:HD_0264, hdu:HD_1898

Subsystem: Cysteine and methionine metabolism